Organism: Caballeronia ptereochthonis. Proteins placed by automatic annotation (unreviewed entries).

Member: molybdopterin synthase (EC 2.8.1.12). Genes: AWB83_04779 (A0A158CZP5)
  2 [molybdopterin-synthase sulfur-carrier protein]-C-terminal-Gly-aminoethanethioate + cyclic pyranopterin phosphate + H2O = molybdopterin + 2 [molybdopterin-synthase sulfur-carrier protein]-C-terminal Gly-Gly + 2 H(+) [RHEA:26333]
Member: molybdopterin adenylyltransferase (EC 2.7.7.75). Genes: AWB83_06861 (A0A158E9Y4)
  molybdopterin + ATP + H(+) = adenylyl-molybdopterin + diphosphate [RHEA:31331]
Member: molybdopterin molybdotransferase (EC 2.10.1.1). Genes: AWB83_00357 (A0A157Z9P9), AWB83_04781 (A0A158CXN1)
  adenylyl-molybdopterin + molybdate = Mo-molybdopterin + AMP + H(+) [RHEA:35047]
Member: GTP 3',8-cyclase (EC 4.1.99.22). Genes: moaA (AWB83_00355, A0A157Z9P6)
  GTP + AH2 + S-adenosyl-L-methionine = (8S)-3',8-cyclo-7,8-dihydroguanosine 5'-triphosphate + 5'-deoxyadenosine + L-methionine + A + H(+) [RHEA:49576]
Member: cyclic pyranopterin monophosphate synthase (EC 4.6.1.17). Genes: moaC (AWB83_03463, A0A158BMT5)
  (8S)-3',8-cyclo-7,8-dihydroguanosine 5'-triphosphate = cyclic pyranopterin phosphate + diphosphate [RHEA:49580]

Pathway: molybdopterin biosynthesis (cofactor biosynthesis) in Caballeronia ptereochthonis.
